# External stimuli response > pathogen > defense mechanisms > WRKY33-dependent plant immunity

Organism: Manihot esculenta
Source: MapMan bin assignment (MapMan store resource 540)

External stimuli response > pathogen > defense mechanisms > WRKY33-dependent plant immunity > transcription factor (WRKY33) (3):
- LOC110606609 (WRKY transcription factor WRKY24)
- LOC110609837 (probable WRKY transcription factor 26)
- LOC110622985 (probable WRKY transcription factor 33)

External stimuli response > pathogen > defense mechanisms > WRKY33-dependent plant immunity > WRKY33-activating protein (SIB) (6):
LOC110613890, LOC110622434, LOC110626202, manes.08g137000, manes.08g137100, manes.09g150100

Identifier: 26.9.3.3
Parent bin: External stimuli response > pathogen > defense mechanisms
Child terms with annotated genes: External stimuli response > pathogen > defense mechanisms > WRKY33-dependent plant immunity > transcription factor (WRKY33) (3); External stimuli response > pathogen > defense mechanisms > WRKY33-dependent plant immunity > WRKY33-activating protein (SIB) (6)
